Pathway: Peroxisome - Candidatus Ruthia magnifica (Calyptogena magnifica)
KEGG pathway rma04146
Organism: Candidatus Ruthia magnifica (Calyptogena magnifica) (Prokaryotes > Bacteria > other Gammaproteobacteria > Ruthturnera)
Projected from a reference pathway through KEGG orthologs, so not all of it need apply to this organism.
Class: Cellular Processes > Transport and catabolism

Peroxisomes are essential organelles that play a key role in redox signalling and lipid homeostasis. They contribute to many crucial metabolic processes such as fatty acid oxidation, biosynthesis of ether lipids and free radical detoxification. The biogenesis of peroxisomes starts with the early peroxins PEX3, PEX16 and PEX19 and proceeds via several steps. The import of membrane proteins into peroxisomes needs PEX19 for recognition, targeting and insertion via docking at PEX3. Matrix proteins in the cytosol are recognized by peroxisomal targeting signals (PTS) and transported to the docking complex at the peroxisomal membrane. Peroxisomes' deficiencies lead to severe and often fatal inherited peroxisomal disorders (PD). PDs are usually classified in two groups. The first group is disorders of peroxisome biogenesis which include Zellweger syndrome, and the second group is single peroxisomal enzyme deficiencies.

[Genes]
Rmag_0312: alanine-glyoxylate aminotransferase apoenzyme [K00830; EC 2.6.1.44, 2.6.1.45, 2.6.1.51]
Rmag_0423: isocitrate dehydrogenase (NADP) [K00031; EC 1.1.1.42]
